DPY19L2P2
Organism: Homo sapiens
Evidence: text mining, prediction, high-throughput screens or automatic expansion of pathway diagrams; not curated as such by hand
Identifier: Q6ZN68
Protein name: Putative C-mannosyltransferase DPY19L2P2

Text-mined or predicted regulation:
Transcription factors without a cited paper, each regulates transcription of DPY19L2P2: CEBPA, E2F1, E2F4, ETS1, FOS, FOXA1, MITF [PAZAR, DoRothEA confidence D]